Organism: Bifidobacterium oedipodis. Proteins placed by automatic annotation (unreviewed entries).

Sub-pathway: L-glutamate 5-semialdehyde from L-glutamate
Step 1 of 2: glutamate 5-kinase (EC 2.7.2.11). Genes: proB (G1C95_2226, A0A7Y0ES83)
  L-glutamate + ATP = L-glutamyl 5-phosphate + ADP [RHEA:14877]
Step 2 of 2: glutamate-5-semialdehyde dehydrogenase (EC 1.2.1.41). Genes: proA (G1C95_0212, A0A7Y0EMK1)
  L-glutamate 5-semialdehyde + phosphate + NADP(+) = L-glutamyl 5-phosphate + NADPH + H(+) [RHEA:19541]

Sub-pathway: L-proline from L-glutamate 5-semialdehyde
Step 1 of 1: pyrroline-5-carboxylate reductase (EC 1.5.1.2). Genes: proC (G1C95_0338, A0A7Y0HS35)
  L-proline + NAD(+) = (S)-1-pyrroline-5-carboxylate + NADH + 2 H(+) [RHEA:14105]
  L-proline + NADP(+) = (S)-1-pyrroline-5-carboxylate + NADPH + 2 H(+) [RHEA:14109]

Pathway: L-proline biosynthesis (amino-acid biosynthesis) in Bifidobacterium oedipodis.
